One subsystem of EMBL GEMs Ornithinibacillus scapharcae TW25, a genome-scale metabolic model of Ornithinibacillus scapharcae TW25: 7 reactions and 8 genes.
The model file names no subsystems; reactions are grouped by the subsystem or pathway that their identifiers have in BiGG, VMH, KEGG or MetaCyc, so a group may be only a fragment of its pathway.

reaction | equation | compartment | EC | gene rule | PMID
3-hydroxyacyl-CoA dehydratase (3-hydroxyisobutyryl-CoA) (mitochondria) | H2O + 2-Methylprop-2-enoyl-CoA => (S)-3-Hydroxyisobutyryl-CoA | cytosol | 4.2.1.17 | - | -
2 Methylprop 2 enoyl CoA  2 Methylbut 2 enoyl CoA | H2O + Trans-2-Methylbut-2-enoyl-CoA <=> (S)-3-Hydroxy-2-methylbutyryl-CoA | cytosol | 4.2.1.17 | WP_010099061.1 or WP_029191061.1 | -
3 hydroxyacyl CoA dehydrogenase  2 Methylacetoacetyl CoA | NAD+ + (S)-3-Hydroxy-2-methylbutyryl-CoA <=> H+ + NADH + 2-Methyl-3-acetoacetyl-CoA | cytosol | 1.1.1.35 | WP_010095084.1 | -
2-Methylacetyl-CoA thiolase | CoA + 2-Methyl-3-acetoacetyl-CoA => Acetyl-CoA + Propanoyl-CoA | cytosol | 2.3.1.9 | WP_010095082.1 | -
2-oxoisovalerate dehydrogenase (acylating; 4-methyl-2-oxopentaoate) | 4-Methyl-2-oxopentanoate + CoA + NAD+ => CO2 + NADH + Isovaleryl-CoA | cytosol | 1.2.1.25 | WP_010093165.1 and WP_010093168.1 and WP_010093170.1 and WP_010093172.1 | -
2-oxoisovalerate dehydrogenase (acylating; 3-methyl-2-oxobutanoate) | 3-Methyl-2-oxobutanoate + CoA + NAD+ => CO2 + NADH + Isobutyryl-CoA | cytosol | 1.2.1.25 | WP_010093165.1 and WP_010093168.1 and WP_010093170.1 and WP_010093172.1 | -
2-oxoisovalerate dehydrogenase (acylating; 3-methyl-2-oxopentanoate) | (S)-3-Methyl-2-oxopentanoate + CoA + NAD+ => CO2 + NADH + 2-Methylbutanoyl-CoA | cytosol | 1.2.1.25 | WP_010093165.1 and WP_010093168.1 and WP_010093170.1 and WP_010093172.1 | -

Genes: WP_010099061.1, WP_029191061.1, WP_010095084.1, WP_010095082.1, WP_010093165.1, WP_010093168.1, WP_010093170.1, WP_010093172.1

Subsystem: Valine, leucine and isoleucine degradation